Complex: Predicted complex CLCF1-PROK1
Organism: Homo sapiens
Complex Portal accession: CPX-19979

Components:
PROK1 (Prokineticin-1, UniProt P58294)
CLCF1 (Cardiotrophin-like cytokine factor 1, UniProt Q9UBD9)

hu.MAP: huMAP3_02783.1
Evidence: machine learning method evidence used in automatic assertion (ECO:0008004)